A KEGG organism pathway
Organism: Varunaivibrio sulfuroxidans (Prokaryotes > Bacteria > Alphaproteobacteria > Varunaivibrio)
Projected from a reference pathway through KEGG orthologs, so not all of it need apply to this organism.

Genes
- P3M64_04900: RNA pyrophosphohydrolase [K08311; EC 3.6.1.-]
- eno (P3M64_03025): phosphopyruvate hydratase [K01689; EC 4.2.1.11]
- eno (P3M64_05715): phosphopyruvate hydratase [K01689; EC 4.2.1.11]
- pnp (P3M64_08280): polyribonucleotide nucleotidyltransferase [K00962; EC 2.7.7.8]
- P3M64_12335: DEAD/DEAH box helicase [K11927; EC 5.6.2.7]
- rnr (P3M64_00150): ribonuclease R [K12573; EC 3.1.13.1]
- recQ (P3M64_12110): DNA helicase RecQ [K03654; EC 5.6.2.4]
- rho (P3M64_09305): transcription termination factor Rho [K03628]
- P3M64_03300: ribonuclease J [K12574; EC 3.1.-.-]
- dnaK (P3M64_09060): molecular chaperone DnaK [K04043]
- groL (P3M64_11680): chaperonin GroEL [K04077; EC 5.6.1.7]
- hfq (P3M64_01940): RNA chaperone Hfq [K03666]
- P3M64_00790: RNA degradosome polyphosphate kinase [K00937; EC 2.7.4.1]
- P3M64_13655: CCA tRNA nucleotidyltransferase [K00970; EC 2.7.7.19]

This pathway is RNA degradation - Varunaivibrio sulfuroxidans.
KEGG pathway vsu03018
Class: Genetic Information Processing > Folding, sorting and degradation
